# Novobiocin biosynthesis - Corynebacterium glucuronolyticum
KEGG pathway cglu00401
Organism: Corynebacterium glucuronolyticum (Prokaryotes > Bacteria > Actinomycetota > Corynebacterium)
Projected from a reference pathway through KEGG orthologs, so not all of it need apply to this organism.
Class: Metabolism > Biosynthesis of other secondary metabolites

Reactions:
* L-Tyrosine <=> 3-(4-Hydroxyphenyl)pyruvate. L-Tyrosine + 2-Oxoglutarate <=> 3-(4-Hydroxyphenyl)pyruvate + L-Glutamate (R00734, EC 2.6.1.9). Catalysed by histidinol-phosphate aminotransferase: I6J20_01335, I6J20_01955, hisC (I6J20_08630).
* Prephenate => 3-(4-Hydroxyphenyl)pyruvate. Prephenate + NAD+ <=> 3-(4-Hydroxyphenyl)pyruvate + CO2 + NADH + H+ (R01728, EC 1.3.1.12). Catalysed by prephenate dehydrogenase: I6J20_08595.
